Polyketide sugar unit biosynthesis - Desulfobacca acetoxidans
KEGG pathway dao00523
Organism: Desulfobacca acetoxidans (Prokaryotes > Bacteria > Thermodesulfobacteriota > Desulfobacca)
Derived from the reference map by orthology, which does not show that the pathway is active here.
Class: Metabolism > Metabolism of terpenoids and polyketides

[dTDP-L-Rha biosynthesis, Glc-1P => dTDP-L-Rha (module M00793, complete in this genome)]
1) D-Glucose 1-phosphate => dTDP-glucose. dTTP + D-Glucose 1-phosphate <=> Diphosphate + dTDP-glucose (R02328, EC 2.7.7.24). Catalysed by glucose-1-phosphate thymidylyltransferase: Desac_2540.
2) dTDP-glucose => dTDP-4-oxo-6-deoxy-D-glucose. dTDP-glucose <=> dTDP-4-oxo-6-deoxy-D-glucose + H2O (R06513, EC 4.2.1.46). Catalysed by dTDP-glucose 4,6-dehydratase: Desac_2544.
3) dTDP-4-oxo-6-deoxy-D-glucose <=> dTDP-4-dehydro-beta-L-rhamnose (R06514, EC 5.1.3.13). Catalysed by dTDP-4-dehydrorhamnose 3,5-epimerase: Desac_2545.
4) dTDP-4-dehydro-beta-L-rhamnose => dTDP-L-rhamnose. dTDP-L-rhamnose + NADP+ <=> dTDP-4-dehydro-beta-L-rhamnose + NADPH + H+ (R02777, EC 1.1.1.133). Catalysed by dTDP-4-dehydrorhamnose reductase: Desac_2546.

[Compounds on the reference map, across all species]
D-Glucose 1-phosphate; dTDP-4-dehydro-beta-L-rhamnose; dTDP-glucose; dTDP-6-deoxy-beta-L-talose; dTDP-L-rhamnose; dTDP-4-amino-4,6-dideoxy-D-glucose; dTDP-D-glucuronate; dTDP-3,4-dioxo-2,6-dideoxy-D-glucose; dTDP-D-fucose; dTDP-4-dimethylamino-4,6-dideoxy-5-C-methyl-D-allose; dTDP-4-oxo-5-C-methyl-L-rhamnose; dTDP-4-amino-4,6-dideoxy-5-C-methyl-D-allose; dTDP-4-oxo-6-deoxy-D-glucose; dTDP-3-oxo-6-deoxy-D-glucose; dTDP-3-oxo-4,6-dideoxy-D-glucose; dTDP-3-amino-3,4,6-trideoxy-D-glucose; dTDP-D-desosamine; dTDP-6-deoxy-D-allose; dTDP-3-methyl-4-oxo-2,6-dideoxy-L-allose; dTDP-L-mycarose; Maltol; dTDP-L-megosamine; dTDP-L-olivose; dTDP-L-oleandrose; dTDP-4-oxo-2,6-dideoxy-D-glucose; dTDP-3-amino-3,6-dideoxy-D-glucose; dTDP-4-oxo-6-deoxy-D-allose; dTDP-4-oxo-2,6-dideoxy-L-mannose; dTDP-4-oxo-2,6-dideoxy-D-allose; dTDP-D-mycaminose; dTDP-3-amino-2,3,6-trideoxy-4-keto-D-glucose; dTDP-5-dimethyl-L-lyxose; dTDP-3-oxo-2,6-dideoxy-D-glucose; dTDP-2,6-dideoxy-D-kanosamine; dTDP-D-angolosamine; dTDP-4-oxo-2,3,6-trideoxy-D-glucose; dTDP-4-amino-2,3,4,6-tetradeoxy-D-glucose; dTDP-D-forosamine; dTDP-3-methyl-4-oxo-2,6-dideoxy-D-glucose; dTDP-3-amino-3,6-dideoxy-alpha-D-galactopyranose; dTDP-3-dimethylamino-3,6-dideoxy-alpha-D-galactopyranose; dTDP-3-dehydro-6-deoxy-alpha-D-galactopyranose; dTDP-3-acetamido-3,6-dideoxy-alpha-D-galactopyranose; dTDP-alpha-D-fucofuranose; dTDP-3-O-methyl-4-oxo-2,6-dideoxy-L-mannose; dTDP-3-N,N-dimethylamino-2,3,6-trideoxy-4-keto-D-glucose; dTDP-3-N,N-dimethylamino-4-oxo-2,3,6-trideoxy-L-allose; dTDP-4-hydroxyamino-4,6-dideoxy-alpha-D-glucose; dTDP-4-deoxy-4-thio-alpha-D-digitoxose; dTDP-3-O-methyl-beta-L-rhamnose; dTDP-4-oxo-alpha-D-xylose; dTDP-4-oxo-2-deoxy-alpha-D-pentos-2-ene; dTDP-4-oxo-2-deoxy-beta-L-xylose; dTDP-4-amino-2,4-dideoxy-beta-L-xylose; dTDP-4-methylamino-2,4-dideoxy-beta-L-xylose; dTDP-4-ethylamino-3-O-methyl-2,4-dideoxy-L-threo-pentopyranose; dTDP-3-methyl-4-oxo-alpha-D-ribopyranose; dTDP-madurosamine

[Modules complete in this genome]
- dTDP-L-Rha biosynthesis, Glc-1P => dTDP-L-Rha (M00793)

[Related pathways]
- Novobiocin biosynthesis; Amino sugar and nucleotide sugar metabolism; Streptomycin biosynthesis
